A KEGG organism pathway
Organism: Brevibacterium sp. CS2 (Prokaryotes > Bacteria > Actinomycetota > Brevibacterium)
Projected from a reference pathway through KEGG orthologs, so not all of it need apply to this organism.

[Reactions]
- Adipyl-CoA => 5-Carboxy-2-pentenoyl-CoA. Adipyl-CoA + FAD <=> 5-Carboxy-2-pentenoyl-CoA + FADH2 (R06943, EC 1.3.99.-). Catalysed by acyl-CoA dehydrogenase: FDF13_04940.
- 5-Carboxy-2-pentenoyl-CoA => (3S)-3-Hydroxyadipyl-CoA. 5-Carboxy-2-pentenoyl-CoA + H2O <=> (3S)-3-Hydroxyadipyl-CoA (R06942, EC 4.2.1.17). Catalysed by enoyl-CoA hydratase: FDF13_07580.

[Compounds on the reference map, across all species]
Cyclohexanone; Cyclohexylamine; Cyclohexanol; 2-Hydroxycyclohexan-1-one; N-(6-Aminohexanoyl)-6-aminohexanoate; epsilon-Caprolactone; 3-Oxoadipyl-CoA; 6-Aminohexanoate; Cyclohexylsulfamate; 6-Hydroxyhexan-6-olide; trans-1,2-Cyclohexanediol; 1,8-Diazacyclotetradecane-2,9-dione; Adipate semialdehyde; 6-Hydroxyhexanoic acid; Adipate; Cyclohexane-1,2-dione; epsilon-Caprolactam; Cyclohexane; N-Cyclohexylformamide; Cyclohexyl isocyanide; cis-1,2-Cyclohexanediol; Adipyl-CoA; 5-Carboxy-2-pentenoyl-CoA; (3S)-3-Hydroxyadipyl-CoA; [N-(6-Aminohexanoyl)]n; 6-Aminohexanoate cyclic oligomer

The pathway described above: Caprolactam degradation - Brevibacterium sp. CS2
KEGG pathway bri00930
Class: Metabolism > Xenobiotics biodegradation and metabolism

[Related pathways]
- Benzoate degradation
